Organism: Hyphomicrobium sulfonivorans. Proteins placed by automatic annotation (unreviewed entries).

Sub-pathway: sn-glycerol 3-phosphate from glycerol
Step 1 of 1: glycerol kinase (EC 2.7.1.30). Genes: glpK (APY04_1646, A0A109BIP4)
  glycerol + ATP = sn-glycerol 3-phosphate + ADP + H(+) [RHEA:21644]

Pathway: glycerol degradation via glycerol kinase pathway (polyol metabolism) in Hyphomicrobium sulfonivorans.
